One subsystem of EMBL GEMs Microbulbifer thermotolerans DAU221, a genome-scale metabolic model of Microbulbifer thermotolerans DAU221: 11 reactions and 17 genes.
The model file names no subsystems; reactions are grouped by the subsystem or pathway that their identifiers have in BiGG, VMH, KEGG or MetaCyc, so a group may be only a fragment of its pathway.

- CoA + S Succinyldihydrolipoamide → Succinyl-CoA + Dihydrolipoamide in the cytosol. Oxoglutarate dehydrogenase (dihydrolipoamide S-succinyltransferase) (EC 2.3.1.61), encoded by odhB.
- ATP + CoA + Succinate ⇌ ADP + Phosphate + Succinyl-CoA in the cytosol. Succinyl-CoA synthetase (ADP-forming) (EC 6.2.1.5), encoded by sucC and sucD.
- Fumarate + H2O ⇌ L-Malate in the cytosol. Fumarase (EC 4.2.1.2), encoded by A3224_RS09390 or A3224_RS10705.
- L-Malate + NAD+ ⇌ H+ + NADH + Oxaloacetate in the cytosol. Malate dehydrogenase (EC 1.1.1.37), encoded by WP_067151362.1 or A3224_RS07820.
- Acetyl-CoA + H2O + Oxaloacetate → Citrate + CoA + H+ in the cytosol. Citrate synthase (EC 2.3.3.3), encoded by gltA.
- Citrate ⇌ Isocitrate in the cytosol. Aconitase (EC 4.2.1.3), encoded by A3224_RS12935 or WP_082817460.1.
- Cis-Aconitate + H2O ⇌ Isocitrate in the cytosol. Aconitase (half-reaction B, Isocitrate hydro-lyase) (EC 4.2.1.3), encoded by A3224_RS12935 or WP_082817460.1.
- Isocitrate + NADP+ ⇌ 2-Oxoglutarate + CO2 + NADPH in the cytosol. Isocitrate dehydrogenase (NADP) (EC 1.1.1.42), encoded by icd.
- 2-Oxoglutarate + CoA + NAD+ → CO2 + NADH + Succinyl-CoA in the cytosol. 2-Oxogluterate dehydrogenase (EC 2.3.1.61), encoded by A3224_RS05410 and odhB and lpdA.
- Citrate ⇌ Cis-Aconitate + H2O in the cytosol. Aconitase (half-reaction A, Citrate hydro-lyase) (EC 4.2.1.3), encoded by A3224_RS12935 or WP_082817460.1.
- FADH2 + Fumarate → FAD + Succinate in the cytosol. Succinate dehydrogenase (EC 1.3.5.1), encoded by sdhC and sdhD and sdhA and A3224_RS05400.

Genes: A3224_RS12935, WP_082817460.1, odhB, A3224_RS05410, lpdA, gltA, A3224_RS09390, A3224_RS10705, icd, WP_067151362.1, A3224_RS07820, sdhC, sdhD, sdhA, A3224_RS05400, sucC, sucD

Subsystem: Citric Acid Cycle